A KEGG organism pathway
Organism: Ovis canadensis (bighorn sheep) (Eukaryotes > Animals > Mammals > Artiodactyla)
Derived from the reference map by orthology, which does not show that the pathway is active here.
Only part of this genome's gene assignments is listed here.

## Interactions and regulation (reference wiring, genes placed by orthology)
  CLTB/CLTC binds AP2A1 group (AP2A1, AP2A2, AP2B1, AP2M1, AP2S1).
  VAMP2 binds STX1A.
  STX1A binds SNAP25.
  Calcium cation binds SYT1.
  STX1A binds VAMP2.

## Genes
  DNM3 (138416465): dynamin 1/3 [K01528; EC 3.6.5.5]
  DNM1 (138435428): dynamin 1/3 [K01528; EC 3.6.5.5]
  ATP6V1H (138445764): V-type H+-transporting ATPase subunit H [K02144]
  ATP6V0D1 (138418564): V-type H+-transporting ATPase subunit d [K02146]
  ATP6V0D2 (138445997): V-type H+-transporting ATPase subunit d [K02146]
  ATP6V1B2 (138432622): V-type H+-transporting ATPase subunit B [K02147]
  ATP6V1B1 (138437074): V-type H+-transporting ATPase subunit B [K02147]
  ATP6V1C2 (138436670): V-type H+-transporting ATPase subunit C [K02148]
  ATP6V1C1 (138446282): V-type H+-transporting ATPase subunit C [K02148]
  ATP6V1D (138443829): V-type H+-transporting ATPase subunit D [K02149]
  138929922: V-type H+-transporting ATPase subunit D [K02149]
  ATP6V1E2 (138436970): V-type H+-transporting ATPase subunit E [K02150]
  ATP6V1E1 (138437902): V-type H+-transporting ATPase subunit E [K02150]
  ATP6V1F (138439486): V-type H+-transporting ATPase subunit F [K02151]
  ATP6V1G3 (138415786): V-type H+-transporting ATPase subunit G [K02152]
  ATP6V1G2 (138425416): V-type H+-transporting ATPase subunit G [K02152]
  ATP6V1G1 (138433176): V-type H+-transporting ATPase subunit G [K02152]
  ATP6V0E1 (138421694): V-type H+-transporting ATPase subunit e [K02153]
  ATP6V0A2 (138422565): V-type H+-transporting ATPase subunit a [K02154]
  TCIRG1 (138426769): V-type H+-transporting ATPase subunit a [K02154]
  ATP6V0A4 (138438935): V-type H+-transporting ATPase subunit a [K02154]
  ATP6V0A1 (138447588): V-type H+-transporting ATPase subunit a [K02154]
  ATP6V0B (138440151): V-type H+-transporting ATPase 21kDa proteolipid subunit [K03661]
  STX1A (138429576): syntaxin 1A [K04560]
  CLTB (138440306): clathrin light chain B [K04645]
  CLTC (138447176): clathrin heavy chain [K04646]
  CACNA1B (138435249): voltage-dependent calcium channel N type alpha-1B [K04849]
  SLC6A2 (138418460): solute carrier family 6 (neurotransmitter transporter, noradrenalin) member 2 [K05035]
  SLC6A3 (138421563): solute carrier family 6 (neurotransmitter transporter, dopamine) member 3 [K05036]
  SLC6A4 (138447303): solute carrier family 6 (neurotransmitter transporter, serotonin) member 4 [K05037]
  138417477: solute carrier family 6 (neurotransmitter transporter, glycine) member 5/9 [K05038]
  138417478: solute carrier family 6 (neurotransmitter transporter, glycine) member 5/9 [K05038]
  SLC6A5 (138426472): solute carrier family 6 (neurotransmitter transporter, glycine) member 5/9 [K05038]
  SLC6A9 (138440038): solute carrier family 6 (neurotransmitter transporter, glycine) member 5/9 [K05038]
  SLC6A13 (138436061): solute carrier family 6 (neurotransmitter transporter, GABA) member 13 [K05046]
  SLC1A7 (138423646): solute carrier family 1 (glutamate transporter), member 7 [K05618]
  RAB3A (138440103): Ras-related protein Rab-3A [K07882]
  SLC18A2 (138427741): MFS transporter, DHA1 family, solute carrier family 18 (vesicular amine transporter), member A1/2 [K08155]
  SLC18A1 (138432620): MFS transporter, DHA1 family, solute carrier family 18 (vesicular amine transporter), member A1/2 [K08155]
  AP2A1 (138419091): AP-2 complex subunit alpha [K11824]
  AP2A2 (138426867): AP-2 complex subunit alpha [K11824]
  AP2B1 (138447220): AP-2 complex subunit beta-1 [K11825]
  AP2M1 (138435177): AP-2 complex subunit mu-1 [K11826]
  AP2S1 (138418216): AP-2 complex subunit sigma-1 [K11827]
  SLC17A7 (138419561): MFS transporter, ACS family, solute carrier family 17 (sodium-dependent inorganic phosphate cotransporter), member 6/7/8 [K12302]
  SLC17A6 (138426625): MFS transporter, ACS family, solute carrier family 17 (sodium-dependent inorganic phosphate cotransporter), member 6/7/8 [K12302]
  SLC17A8 (138435887): MFS transporter, ACS family, solute carrier family 17 (sodium-dependent inorganic phosphate cotransporter), member 6/7/8 [K12302]
  VAMP2 (138414965): vesicle-associated membrane protein 2 [K13504]
  SLC32A1 (138417917): solute carrier family 32 (vesicular inhibitory amino acid transporter) [K15015]
  SYT1 (138437217): synaptotagmin-1 [K15290]
  UNC13B (138433494): protein unc-13 A/B/C [K15293]
  UNC13A (138440627): protein unc-13 A/B/C [K15293]
  UNC13C (138443652): protein unc-13 A/B/C [K15293]
  CPLX1 (138442239): complexin-1/2 [K15294]
  CPLX2 (138444067): complexin-1/2 [K15294]
  SNAP25 (138416912): synaptosomal-associated protein 25 [K18211]

Name of this pathway: Synaptic vesicle cycle - Ovis canadensis (bighorn sheep)
KEGG pathway ocan04721
Class: Organismal Systems > Nervous system
